Organism: Poriferisphaera corsica. Proteins placed by automatic annotation (unreviewed entries).

Sub-pathway: 5-phospho-alpha-D-ribose 1-diphosphate from D-ribose 5-phosphate (route I)
Step 1 of 1: ribose-phosphate diphosphokinase (EC 2.7.6.1). Genes: prs (KS4_16860, A0A517YTS3)
  D-ribose 5-phosphate + ATP = 5-phospho-alpha-D-ribose 1-diphosphate + AMP + H(+) [RHEA:15609]

Pathway: 5-phospho-alpha-D-ribose 1-diphosphate biosynthesis (metabolic intermediate biosynthesis) in Poriferisphaera corsica.
